A KEGG organism pathway
Organism: Mesomycoplasma conjunctivae (Prokaryotes > Bacteria > Mycoplasmatota > Mesomycoplasma)
Derived from the reference map by orthology, which does not show that the pathway is active here.
Only part of this genome's gene assignments is listed here.

Reactions:
- L-Selenocysteine => L-Alanine + Hydrogen selenide. L-Selenocysteine + Reduced acceptor <=> Hydrogen selenide + L-Alanine + Acceptor (R03599, EC 4.4.1.16). Catalysed by cysteine desulfurase / selenocysteine lyase: nifS (MCJ_002850).
- L-Selenomethionine => Selenomethionyl-tRNA(Met). ATP + L-Selenomethionine + tRNA(Met) <=> AMP + Diphosphate + Selenomethionyl-tRNA(Met) (R04773, EC 6.1.1.10). Catalysed by methionyl-tRNA synthetase: metS (MCJ_003200).
- Selenite => Hydrogen selenide. Hydrogen selenide + 3 NADP+ + 3 H2O <=> Selenite + 3 NADPH + 5 H+ (R03596, EC 1.8.1.9). Catalysed by thioredoxin reductase (NADPH): trxB (MCJ_005260).
- Methylselenic acid => Methaneselenol. 2 NADPH + 2 H+ + Methylselenic acid <=> 2 NADP+ + 2 H2O + Methaneselenol (R09372, EC 1.8.1.9). Catalysed by thioredoxin reductase (NADPH): trxB.

Name of this pathway: Selenocompound metabolism - Mesomycoplasma conjunctivae
KEGG pathway mco00450
Class: Metabolism > Metabolism of other amino acids
